AGORA2 Parvibacter caecicola NM48 B13: Lysine metabolism
Organism: Parvibacter caecicola NM48 B13
4 reactions and 5 genes.
Reactions are grouped by the subsystem they have in other AGORA2 strains.

1. L,L-diaminopimelate aminotransferase (26DAPLLAT), EC 2.6.1.83
   LL-2,6-Diaminoheptanedioate + 2-Oxoglutarate <-> L-glutamate + H2O + H+ + 2,3,4,5-Tetrahydrodipicolinate  (cytoplasm)
   Genes: Parvibacter_caecicola_NM48_B13__.RAST.CDS.1925

2. diaminopimelate epimerase (DAPE), EC 5.1.1.7
   LL-2,6-Diaminoheptanedioate <-> meso-2,6-Diaminoheptanedioate  (cytoplasm)
   Genes: Parvibacter_caecicola_NM48_B13__.RAST.CDS.101

3. diaminopimelate decarboxylase (DAPDC), EC 4.1.1.20
   meso-2,6-Diaminoheptanedioate + H+ -> CO2 + L-lysine  (cytoplasm)
   Genes: Parvibacter_caecicola_NM48_B13__.RAST.CDS.1555 or Parvibacter_caecicola_NM48_B13__.RAST.CDS.800 or Parvibacter_caecicola_NM48_B13__.RAST.CDS.1463

4. L-2-Amino-6-oxopimelate conversion to 2,3,4,5-Tetrahydrodipicolinate (spontaneous) (L2A6ODs)
   L-2-Amino-6-oxopimelate -> H2O + H+ + 2,3,4,5-Tetrahydrodipicolinate  (cytoplasm)

Genes: Parvibacter_caecicola_NM48_B13__.RAST.CDS.1925, Parvibacter_caecicola_NM48_B13__.RAST.CDS.1555, Parvibacter_caecicola_NM48_B13__.RAST.CDS.800, Parvibacter_caecicola_NM48_B13__.RAST.CDS.1463, Parvibacter_caecicola_NM48_B13__.RAST.CDS.101